Organism: Mus musculus (translated from human by orthology)

Regulation collected from pathway and interaction resources:
1. Lin7a (Protein lin-7 homolog A) acts on [this gene product] [HPRD, PDZBase; PMID 10228153]
2. Lin7b (Protein lin-7 homolog B) acts on [this gene product] [PDZBase; PMID 10228153]
3. Lin7c (Protein lin-7 homolog C) acts on [this gene product] [PDZBase; PMID 10228153]
4. Nfat5 (Nuclear factor of activated T-cells 5) activates [this gene product] [SPIKE; PMID 15522988]

Target: Slc6a12
Identifier: E9PW98